CTP biosynthesis via de novo pathway in Pseudonocardia broussonetiae

Class: Pyrimidine metabolism. Proteins placed by automatic annotation (unreviewed entries).

Sub-pathway: UDP from UMP (UMPK route)
Step 1 of 1: UMP kinase (EC 2.7.4.22). Genes: pyrH (HOP40_34085, A0A6M6JVK2)
  UMP + ATP = UDP + ADP [RHEA:24400]

Sub-pathway: CTP from UDP
Step 2 of 2: CTP synthase (glutamine hydrolyzing) (EC 6.3.4.2). Genes: pyrG (HOP40_27620, A0A6M6JR05)
  UTP + L-glutamine + ATP + H2O = CTP + L-glutamate + ADP + phosphate + 2 H(+) [RHEA:26426]
  UTP + NH4(+) + ATP = CTP + ADP + phosphate + 2 H(+) [RHEA:16597]
  L-glutamine + H2O = L-glutamate + NH4(+) [RHEA:15889]
